# Letm2
Organism: Mus musculus (translated from human by orthology)
Evidence: text mining, prediction, high-throughput screens or automatic expansion of pathway diagrams; not curated as such by hand
Identifier: Q7TNU7
Protein name: LETM1 domain-containing protein LETM2, mitochondrial

Text-mined or predicted regulation:
1. Transcription factors without a cited paper, each regulates transcription of Letm2: Ctcf, E2f1, E2f4, Egr1, Ets1, Fos, Gata2, Stat1 [PAZAR, DoRothEA confidence D]; Sp4 [ReMap, DoRothEA confidence D]